A KEGG organism pathway
Organism: Aquincola tertiaricarbonis (Prokaryotes > Bacteria > Betaproteobacteria > Aquincola)
Genes are placed on KEGG's reference pathway by orthology. The organism may not use every step.

Reactions
* Cholesterol => Cholest-4-en-3-one. Cholesterol + Oxygen <=> Cholest-4-en-3-one + Hydrogen peroxide (R01459, EC 1.1.3.6). Catalysed by cholesterol oxidase: MW290_13305, MW290_20200.
* (2E)-3-[(3aS,4S,5R,7aS)-5-Hydroxy-7a-methyl-1-oxooctahydro-1H-inden-4-yl]prop-2-enoyl-CoA => 3-[(3aS,4S,5R,7aS)-5-Hydroxy-7a-methyl-1-oxooctahydro-1H-inden-4-yl]-3-hydroxypropanoyl-CoA. (2E)-3-[(3aS,4S,5R,7aS)-5-Hydroxy-7a-methyl-1-oxooctahydro-1H-inden-4-yl]prop-2-enoyl-CoA + H2O <=> 3-[(3aS,4S,5R,7aS)-5-Hydroxy-7a-methyl-1-oxooctahydro-1H-inden-4-yl]-3-hydroxypropanoyl-CoA (R13477, EC 4.2.1.-). Catalysed by enoyl-CoA hydratase: MW290_17805.
* 3-[(3aS,4S,5R,7aS)-5-Hydroxy-7a-methyl-1-oxooctahydro-1H-inden-4-yl]-3-oxopropanoyl-CoA => Acetyl-CoA + (3aS,4S,5R,7aS)-5-Hydroxy-7a-methyl-1-oxooctahydro-1H-indene-4-carboxyl-CoA. 3-[(3aS,4S,5R,7aS)-5-Hydroxy-7a-methyl-1-oxooctahydro-1H-inden-4-yl]-3-oxopropanoyl-CoA + CoA <=> (3aS,4S,5R,7aS)-5-Hydroxy-7a-methyl-1-oxooctahydro-1H-indene-4-carboxyl-CoA + Acetyl-CoA (R13479, EC 2.3.1.16). Catalysed by acetyl-CoA acyltransferase: MW290_19860, MW290_29310, MW290_31865.
* 9-Carboxy-6-methyl-3,7-dioxononanoyl-CoA => Acetyl-CoA + 7-Carboxy-4-methyl-5-oxoheptanoyl-CoA. 9-Carboxy-6-methyl-3,7-dioxononanoyl-CoA + CoA <=> 7-Carboxy-4-methyl-5-oxoheptanoyl-CoA + Acetyl-CoA (R13483, EC 2.3.1.16). Catalysed by acetyl-CoA acyltransferase: MW290_19860, MW290_29310, MW290_31865.
* 3,24-Dioxocholest-4-en-26-oyl-CoA => Propanoyl-CoA + 3-Oxochol-4-en-24-oyl-CoA. 3,24-Dioxocholest-4-en-26-oyl-CoA + CoA <=> 3-Oxochol-4-en-24-oyl-CoA + Propanoyl-CoA (R13467, EC 2.3.1.16). Catalysed by acetyl-CoA acyltransferase: MW290_19860, MW290_29310, MW290_31865.
* 3,22-Dioxochol-4-en-24-oyl-CoA => Acetyl-CoA + 3-Oxopregnene-20-carboxyl-CoA. 3,22-Dioxochol-4-en-24-oyl-CoA + CoA <=> 3-Oxopregnene-20-carboxyl-CoA + Acetyl-CoA (R13471, EC 2.3.1.16). Catalysed by acetyl-CoA acyltransferase: MW290_19860, MW290_29310, MW290_31865.

This pathway is Steroid degradation - Aquincola tertiaricarbonis.
KEGG pathway ater00984
Class: Metabolism > Xenobiotics biodegradation and metabolism
